# Purine metabolism - Aerococcus urinaehominis
KEGG pathway auh00230
Organism: Aerococcus urinaehominis (Prokaryotes > Bacteria > Bacilli > Aerococcus)
Genes are placed on KEGG's reference pathway by orthology. The organism may not use every step.
Class: Metabolism > Nucleotide metabolism

## Guanine ribonucleotide biosynthesis, IMP => GDP,GTP (module M00050, partly present)
(1) IMP => Xanthosine 5'-phosphate. Reaction R01130. No gene is listed for this step.
(2) Xanthosine 5'-phosphate => GMP. ATP + Xanthosine 5'-phosphate + Ammonia <=> AMP + Diphosphate + GMP (R01230, EC 6.3.5.2). Catalysed by GMP synthase (glutamine-hydrolysing): AWM75_07525. Alternatively: ATP + Xanthosine 5'-phosphate + L-Glutamine + H2O <=> AMP + Diphosphate + GMP + L-Glutamate (R01231, EC 6.3.5.2). Catalysed by GMP synthase (glutamine-hydrolysing): AWM75_07525.
(3) GMP <=> GDP. ATP + GMP <=> ADP + GDP (R00332, EC 2.7.4.8). Catalysed by guanylate kinase: AWM75_02740.
(4) GDP <=> GTP. Reaction R00330. No gene is listed for this step.

## Guanine ribonucleotide degradation, GMP => Urate (module M00959, partly present)
(1) GMP => Guanosine. Reaction R01227. No gene is listed for this step.
(2) Guanosine <=> Guanine. Guanosine + Orthophosphate <=> Guanine + alpha-D-Ribose 1-phosphate (R02147, EC 2.4.2.1). Catalysed by purine-nucleoside/S-methyl-5'-thioadenosine phosphorylase / adenosine deaminase: AWM75_04465.
(3) Guanine => Xanthine. Guanine + H2O <=> Xanthine + Ammonia (R01676, EC 3.5.4.3). Catalysed by guanine deaminase: AWM75_08375.
(4) Xanthine => Urate. Reaction R02103 or R02107. No gene is listed for this step.

## Further reactions
* Adenosine => Inosine. Adenosine + H2O <=> Inosine + Ammonia (R01560, EC 3.5.4.4). Catalysed by purine-nucleoside/S-methyl-5'-thioadenosine phosphorylase / adenosine deaminase: AWM75_04465.
* Inosine <=> Hypoxanthine. Inosine + Orthophosphate <=> Hypoxanthine + alpha-D-Ribose 1-phosphate (R01863, EC 2.4.2.1). Catalysed by purine-nucleoside/S-methyl-5'-thioadenosine phosphorylase / adenosine deaminase: AWM75_04465.
* AMP <=> ADP. ATP + AMP <=> 2 ADP (R00127, EC 2.7.4.3). Catalysed by adenylate kinase: AWM75_03530.
* D-Ribose 5-phosphate => 5-Phospho-alpha-D-ribose 1-diphosphate. ATP + D-Ribose 5-phosphate <=> AMP + 5-Phospho-alpha-D-ribose 1-diphosphate (R01049, EC 2.7.6.1). Catalysed by ribose-phosphate pyrophosphokinase: AWM75_03775.
* 1-(5'-Phosphoribosyl)-5-amino-4-imidazolecarboxamide <=> 5-Amino-4-imidazolecarboxyamide. 1-(5'-Phosphoribosyl)-5-amino-4-imidazolecarboxamide + Diphosphate <=> 5-Amino-4-imidazolecarboxyamide + 5-Phospho-alpha-D-ribose 1-diphosphate (R04378, EC 2.4.2.7). Catalysed by adenine phosphoribosyltransferase: AWM75_00340.
* Hypoxanthine => IMP. IMP + Diphosphate <=> Hypoxanthine + 5-Phospho-alpha-D-ribose 1-diphosphate (R01132, EC 2.4.2.8). Catalysed by hypoxanthine phosphoribosyltransferase: AWM75_00875, AWM75_03710.
* dAMP <=> dADP. ATP + dAMP <=> ADP + dADP (R01547, EC 2.7.4.3). Catalysed by adenylate kinase: AWM75_03530.
* AMP <=> Adenine. AMP + Diphosphate <=> Adenine + 5-Phospho-alpha-D-ribose 1-diphosphate (R00190, EC 2.4.2.7). Catalysed by adenine phosphoribosyltransferase: AWM75_00340.
* Adenosine <=> Adenine. Adenosine + Orthophosphate <=> Adenine + alpha-D-Ribose 1-phosphate (R01561, EC 2.4.2.1). Catalysed by purine-nucleoside/S-methyl-5'-thioadenosine phosphorylase / adenosine deaminase: AWM75_04465.
* Xanthine => Xanthosine 5'-phosphate. Xanthosine 5'-phosphate + Diphosphate <=> Xanthine + 5-Phospho-alpha-D-ribose 1-diphosphate (R02142, EC 2.4.2.22, 2.4.2.8). Catalysed by hypoxanthine phosphoribosyltransferase: AWM75_00875, AWM75_03710; xanthine phosphoribosyltransferase: AWM75_06090.
* Urea => HCO3- + Ammonia. Urea + 2 H2O <=> HCO3- + 2 Ammonia (R13420, EC 3.5.1.5). Catalysed by urease subunit alpha: ureC (AWM75_08105); urease subunit beta: AWM75_08100; urease subunit gamma: AWM75_08095.
* P1,P4-Bis(5'-adenosyl)tetraphosphate => ADP. P1,P4-Bis(5'-adenosyl)tetraphosphate + H2O <=> 2 ADP (R00125, EC 3.6.1.41). Catalysed by bis(5'-nucleosyl)-tetraphosphatase (symmetrical): AWM75_06490.
* ADP => dADP. dADP + Thioredoxin disulfide + H2O <=> Thioredoxin + ADP (R02017, EC 1.17.4.1). Catalysed by ribonucleoside-diphosphate reductase alpha chain: AWM75_03655; ribonucleoside-diphosphate reductase beta chain: AWM75_03650.
* ATP => dATP. ATP + Formate <=> dATP + CO2 + H2O (R11634, EC 1.1.98.6). Catalysed by ribonucleoside-triphosphate reductase (formate): AWM75_04055.
* GMP => IMP. IMP + Ammonia + NADP+ <=> GMP + NADPH + H+ (R01134, EC 1.7.1.7). Catalysed by GMP reductase: AWM75_03285.
* Guanine => GMP. GMP + Diphosphate <=> Guanine + 5-Phospho-alpha-D-ribose 1-diphosphate (R01229, EC 2.4.2.22, 2.4.2.8). Catalysed by hypoxanthine phosphoribosyltransferase: AWM75_00875, AWM75_03710; xanthine phosphoribosyltransferase: AWM75_06090.
* GDP => dGDP. dGDP + Thioredoxin disulfide + H2O <=> GDP + Thioredoxin (R02019, EC 1.17.4.1). Catalysed by ribonucleoside-diphosphate reductase alpha chain: AWM75_03655; ribonucleoside-diphosphate reductase beta chain: AWM75_03650.
* dGTP => dGMP. dGTP + H2O <=> dGMP + Diphosphate (R01855, EC 3.6.1.-). Catalysed by XTP/dITP diphosphohydrolase: AWM75_02285.
* dGMP <=> dGDP. ATP + dGMP <=> ADP + dGDP (R02090, EC 2.7.4.8). Catalysed by guanylate kinase: AWM75_02740.
* dZMP => dZDP. dZMP + ATP <=> dZDP + ADP (R12852, EC 2.7.4.8). Catalysed by guanylate kinase: AWM75_02740.
* GTP => Guanosine 3'-diphosphate 5'-triphosphate. ATP + GTP <=> AMP + Guanosine 3'-diphosphate 5'-triphosphate (R00429, EC 2.7.6.5). Catalysed by GTP diphosphokinase / guanosine-3',5'-bis(diphosphate) 3'-diphosphatase: AWM75_00230; GTP pyrophosphokinase: AWM75_06385.
* Guanosine 3'-diphosphate 5'-triphosphate <=> Guanosine 3',5'-bis(diphosphate). Guanosine 3'-diphosphate 5'-triphosphate + H2O <=> Guanosine 3',5'-bis(diphosphate) + Orthophosphate (R03409, EC 3.6.1.11, 3.6.1.40). Catalysed by exopolyphosphatase / guanosine-5'-triphosphate,3'-diphosphate pyrophosphatase: AWM75_07405.
* Guanosine 3',5'-bis(diphosphate) <=> GDP. Guanosine 3',5'-bis(diphosphate) + H2O <=> GDP + Diphosphate (R00336, EC 3.1.7.2). Catalysed by GTP diphosphokinase / guanosine-3',5'-bis(diphosphate) 3'-diphosphatase: AWM75_00230.
* GTP => dGTP. GTP + Formate <=> dGTP + CO2 + H2O (R11633, EC 1.1.98.6). Catalysed by ribonucleoside-triphosphate reductase (formate): AWM75_04055.
* ITP => IMP. ITP + H2O <=> IMP + Diphosphate (R00720, EC 3.6.1.66). Catalysed by XTP/dITP diphosphohydrolase: AWM75_02285.
* ADP-ribose => D-Ribose 5-phosphate. ADP-ribose + H2O <=> AMP + D-Ribose 5-phosphate (R01054, EC 3.6.1.13, 3.6.1.-). Catalysed by ADP-ribose diphosphatase: AWM75_06620.
* alpha-D-Ribose 1-phosphate <=> D-Ribose 5-phosphate (R01057, EC 5.4.2.2). Catalysed by phosphoglucomutase: AWM75_05250.
* XTP => Xanthosine 5'-phosphate. XTP + H2O <=> Xanthosine 5'-phosphate + Diphosphate (R02720, EC 3.6.1.66). Catalysed by XTP/dITP diphosphohydrolase: AWM75_02285.
* dITP => 2'-Deoxyinosine 5'-phosphate. dITP + H2O <=> 2'-Deoxyinosine 5'-phosphate + Diphosphate (R03531, EC 3.6.1.66). Catalysed by XTP/dITP diphosphohydrolase: AWM75_02285.
* 2',3'-Cyclic AMP => 3'-AMP. 2',3'-Cyclic AMP + H2O <=> 3'-AMP (R03537, EC 3.1.4.16). Catalysed by 2',3'-cyclic-nucleotide 2'-phosphodiesterase: AWM75_06705.
* 2',3'-Cyclic GMP => Guanosine 3'-phosphate. 2',3'-Cyclic GMP + H2O <=> Guanosine 3'-phosphate (R05135, EC 3.1.4.16). Catalysed by 2',3'-cyclic-nucleotide 2'-phosphodiesterase: AWM75_06705.

## Modules complete in this genome
* PRPP biosynthesis, ribose-5P => PRPP (M00005)
